Organism: Candidatus Methanoplasma termitum MpT1, genome GCF_000800805.1 (Thermoplasmatota); 3 of 7 orthologous groups of one pathway present.

- PncA, Ureidoacrylate amidohydrolase (COG1335; EC 3.5.1.110): Mpt1_RS04950 (WP_048112760.1, 171 aa)
  (1) (Z)-3-ureidoacrylate + H2O + H(+) = (Z)-3-aminoacrylate + NH4(+) + CO2. (2) (Z)-2-methylureidoacrylate + H2O + H(+) = (Z)-2-methylaminoacrylate + NH4(+) + CO2
- RidA, Enamine deaminase RidA (COG0251; EC 3.5.99.10): Mpt1_RS01705 (WP_048111577.1, 125 aa)
  (1) 2-iminobutanoate + H2O = 2-oxobutanoate + NH4(+). (2) 2-iminopropanoate + H2O = pyruvate + NH4(+)
- NfnB, Malonic semialdehyde reductase (COG0778; EC 1.1.1.298): Mpt1_RS02260 (WP_048111708.1, 189 aa), Mpt1_RS03230 (WP_048112087.1, 238 aa), Mpt1_RS04520 (WP_048112592.1, 190 aa)
  3-hydroxypropanoate + NADP(+) = 3-oxopropanoate + NADPH + H(+)
Not found in this genome: SsuD (COG2141), YdfG (COG4221), RutF (COG1853), UraA (COG2233)

Pathway or system: Pyrimidine degradation.
